Metabolism

Organism: Caenorhabditis elegans
Source: Reactome R-CEL-1430728; GO: metabolic process (GO:0008152)

Inferred computationally, by protein orthology, from the curated human pathway; names of forms and residue numbers follow that pathway's proteins.

Sub-pathways:
- Carbohydrate metabolism
- Mitochondrial iron-sulfur cluster biogenesis
- Aerobic respiration and respiratory electron transport
- Nucleotide metabolism
- Amino acid and derivative metabolism
- Metabolism of lipids
- Reversible hydration of carbon dioxide
- Metabolism of nitric oxide: NOS3 activation and regulation
- Porphyrin metabolism
- Pyrophosphate hydrolysis
- Inositol phosphate metabolism
- Integration of energy metabolism
- Metabolism of vitamins and cofactors
- Biological oxidations

Participating genes (sub-pathways included) (1176): A0A0K3AWD3, A0A168H365, A0A238UKL7, A0A2R8F5A8, A0A486WVP7, A0A486WVT5, A0A486WWC6, A0A7R9SUM5, B0001.4, B0024.15, B0035.15, B0205.4, B0228.7, B0250.5, B0252.3, B0272.3, B0361.11, B0395.3, B0524.2, B0563.7, C01B10.9, C01B4.6, C01G10.9, C01G5.5, C02D5.4, C03A7.13, C03B1.13, C03B1.7, C04H5.1, C05C10.3, C06A6.4, C06H5.6, C09D4.1, C13B9.2, C14B9.10, C15B12.1, C17C3.1, C23G10.2, C24A3.4, C27A7.3, C27A7.5, C29E4.10, C29F7.3, C31H1.5, C31H2.4, C31H5.6, C32F10.8, C33G3.4, C35A11.4, C42C1.19, C44B7.7, C44C10.3, C45B11.6, C45B2.6, C45E5.1, C46C2.2, C50D2.7, C51E3.6, C53D5.5, C54E4.5, C56A3.8, CYTB, D1054.1, D2023.4, E02H1.6, E04F6.4, F01F1.2, F02E9.7, F07A11.5, F08F8.7, F09E5.3, F09G2.8, F10D2.8, F10E7.1, F11D5.5, F11D5.7, F13B12.2, F13H10.5, F15E6.6, F16F9.4, F17C11.12, F19B6.1, F21G4.1, F22B8.7, F22F7.7, F23F12.13, F23F12.3/F23F12.1, F25B4.7, F25B5.3, F25B5.6, F26H9.5, F30A10.3, F32D8.13, F32H5.4, F33D4.4, F35C8.5, F38B2.4, F38B6.4, F38E11.6, F40F8.1, F41E6.5, F42F12.4, F42H10.6, F43H9.4, F45E10.2, F45H10.2, F46F11.1, F48E3.2, F49E10.2, F49H6.5, F52C9.3, F53A2.11, F53B1.2, F53C3.11, F53E10.1, F53F1.2, F53F1.3, F53H8.3, F54C1.1, F54D5.7, F56A11.5, F56B3.11, F57B9.1, F58B4.2, F58F12.1, F58H1.3, H14N18.4, H18N23.2, K01A2.5, K02D3.2, K02F3.2, K05B2.4, K07B1.4, K07C5.2, K08E4.2, K08F9.1, K08H10.6, K09C4.1, K09C4.4, K09C4.5, K09E4.4, K11D9.3, M176.4, M79.2, O17394, Q9BKR9, R04B5.5, R04F11.2, R05D11.9, R08D7.7, R08F11.1, R09B5.11, R09H10.3, R107.2, R10E4.9, R11E3.2, R11F4.1, R11H6.2, R144.13, R144.3, R151.8A, R53.4, T02H6.11, T03D8.6, T03F6.3, T04A8.7, T05A7.13, T05C3.6, T05E7.1, T05G5.5, T07D3.9, T07G12.2, T07G12.4, T09B4.4, T09B4.8, T09B9.1, T10B10.4, T10B10.8, T10F2.2, T12B3.2, T12B3.3, T13C5.6, T19D12.6, T20F7.3, T22D1.3, T22F7.1, T25B9.9, T27E9.2, T27F6.6, T28H10.1, W01A11.1, W02D3.12, W02F12.2, W02H5.8, W03D8.8, W03F9.4, Y105E8B.9, Y106G6E.4, Y10G11A.1, Y17G7B.3, Y18D10A.3, Y18H1A.11, Y22D7AR.6, Y37A1A.3, Y37E11AM.3, Y38F2AR.12, Y38F2AR.3, Y39B6A.3, Y39B6A.41, Y39E4B.5, Y39G8B.1, Y39G8B.2, Y44A6D.5, Y48B6A.13, Y48G10A.1, Y48G8AL.15, Y50D4C.6, Y51A2D.13, Y51A2D.18, Y53F4B.18, Y53G8B.2, Y54F10AR.1, Y54G11A.9, Y56A3A.2, Y57A10A.29, Y57E12AL.1, Y57G11C.23, Y57G11C.3, Y59E9AL.4, Y61A9LA.1, Y62E10A.13, Y62E10A.6, Y65B4A.8, Y65B4BR.1, Y66D12A.13, Y69A2AL.2, Y69A2AR.18, Y71F9B.9, Y71G10AR.4, Y71G12B.10, Y71H2AM.6, Y7A9A.1, Y82E9BR.14, Y82E9BR.3, Y92H12BL.5, ZC8.6, ZK1058.3, ZK1251.3, ZK550.6, ZK643.2, ZK673.2, ZK697.8, ZK829.9, ZK892.3, aap-1, aass-1, abcx-1, abhd-14, abhd-3.1, abhd-3.2, acaa-2, acbp-1, acbp-3, acbp-4, acbp-5, acbp-6, acbp-7, acdh-12, acdh-3, acdh-7, acdh-9, acds-10, ace-1, acl-1, acl-11, acl-14, acl-2, acl-3, acl-4, acl-5, acl-6, acl-7, acl-8, acly-1, acly-2, aco-1, aco-2, acox-1.1, acox-1.2, acox-1.3, acox-1.4, acox-1.5, acox-1.6, acox-3, acs-1, acs-13, acs-15, acs-17, acs-18, acs-19, acs-20, acs-22, acs-4, acy-4, adah-1, adal-1, adh-5, adk-1, ads-1, adsl-1, adss-1, age-1, agl-1, agmo-1, agxt-1, aha-1, ahcy-1, ahr-1, akt-1, akt-2, aldo-1, aldo-2, alh-1, alh-11, alh-13, alh-2, alh-3, alh-4, alh-5, alh-8, alh-9, aman-1, amdh-1, ampd-1, anmt-1, anmt-2, anmt-3, aprt-1, ard-1, arf-1, argn-1, art-1, arv-1, asah-1, asb-1, asg-2, asm-1, asns-1, atgl-1, atic-1, atp-1, atp-2, atp-3, atp-4, atp-5, atp-6, azin-1, bas-1, bcat-1, bckd-1A, bckd-1B, bcmo-1, bcmo-2, bgal-1, bgal-2, bli-3, bpl-1, bpnt-1, bre-4, bre-5, bus-17, bus-2, cah-3, cah-4, cah-5, cah-6, cal-1, cal-2, cal-3, cal-4, cat-2, cat-4, cav-1, cav-2, cblc-1, cbs-1, ccb-1, ccb-2, cchl-1, cdd-2, cdgs-1, cdo-1, cept-1, cept-2, cerk-1, cest-12, cest-13, cest-16, cest-17, cest-19, cest-24, cest-26, cgt-2, cha-1, chdh-1, chhy-1, chtl-1, cka-1, cka-2, ckb-1, ckb-2, ckb-3, ckb-4, ckc-1, clec-161, clk-1, coa-1, coa-3, coa-5, coq-2, coq-3, coq-4, coq-5, coq-6, coq-8, cox-10, cox-11, cox-15, cox-16, cox-17, cox-19, cox-4, cox-5A, cox-6C, cpt-1, cpt-2, cpt-3, cpt-4, cpt-5, cpt-6, crls-1, csnk-1, ctc-1, cth-2, cts-1, cyc-1, cyc-2.1, cyc-2.2, cyp-23A1, cyp-29A2, cyp-29A3, cyp-29A4, cyp-31A2, cyp-31A3, cyp-32A1, cyp-32B1, cyp-33A1, cyp-33B1, cyp-33C1, cyp-33C11, cyp-33C12, cyp-33C2, cyp-33C3, cyp-33C4, cyp-33C5, cyp-33C6, cyp-33C7, cyp-33C8, cyp-33C9, cyp-33D1, cyp-33D3, cyp-33E1, cyp-33E2, cyp-34A1, cyp-34A10, cyp-34A2, cyp-34A5, cyp-34A6, cyp-34A7, cyp-34A8, cyp-34A9, cyp-35A1, cyp-35A2, cyp-35A3, cyp-35A4, cyp-35A5, cyp-35B1, cyp-35B2, cyp-35B3, cyp-35C1, cyp-35D1, cyp-36A1, cyp-37A1, cyp-37B1, cyp-42A1, cyp-44A1, cytb-5.1, daao-1, dach-1, daf-12, daf-18, daf-41, daf-9, dao-3, dbt-1, ddl-3, ddo-1, ddo-2, ddo-3, decr-1.1, decr-1.2, dgat-2, dgtr-1, dhcr-24, dhcr-7, dhfr-1, dhgd-1, dhod-1, dhp-2, dhs-19, dhs-21, dhs-29, dhs-3, dhs-30, dhs-4, dhs-5, dif-1, dkf-1, dkf-2, dlat-2, dld-1, dlst-1, dnj-15, doxa-1, dpyd-1, duox-2, dut-1, ech-1.2, ech-4, ech-5, ech-6, ech-8, egl-19, egl-36, egl-4, egl-8, elo-1, elo-2, elo-3, elo-4, elo-5, elo-6, elo-7, elo-9, enol-1, enpp-1, epac-1, eppl-1, ept-1, etfa-1, etfb-1, ethe-1, exc-15, exp-2, faah-1, faah-2, faah-3, faah-4, faah-5, faah-6, fah-1, fahd-1, fard-1, fasn-1, fat-3, fat-4, fat-5, fat-6, fat-7, fath-1, fbp-1, fdgt-1, fdgt-2, fdps-1, fdx-2, fecl-1, fitm-2, flad-1, fmo-1, fmo-2, fmo-3, fmo-4, fmo-5, folt-1, folt-2, folt-3, frh-1, fum-1, fut-1, fut-3, gad-3, gale-1, gas-1, gba-3, gbh-1, gbh-2, gclm-1, gcp-2.1, gcp-2.2, gcs-1, gcsh-2, gcst-1, gdh-1, ges-1, gfrp-1, glb-14, gldc-1, gln-1, gln-2, gln-3, gln-5, gln-6, glna-1, glna-2, glna-3, glrx-10, glrx-5, gmpr-1, gmps-1, got-1.2, got-2.2, gpa-16, gpa-5, gpap-1, gpb-1, gpb-2, gpc-1, gpc-2, gpd-1, gpd-2, gpd-3, gpd-4, gpdh-1, gpdh-2, gpdh-3, gpi-1, gpn-1, gpx-3, gpx-5, gpx-7, gspd-1, gsr-1, gss-1, gst-1, gst-30, gst-42, gst-44, gstk-2, gsto-1, gsto-2, gsto-3, gsy-1, guk-1, gyg-1, gyg-2, haao-1, hach-1, hacl-1, hadb-1, haly-1, hap-1, hex-1, hgo-1, hmgr-1, hmgs-1, hpd-1, hphd-1, hpo-12, hpo-15, hpo-18, hpo-19, hpo-8, hprt-1, hsp-75, hsp-90, hst-1, hst-2, hst-3.1, hst-3.2, hst-6, hxk-1, hxk-2, hxk-3, hyl-1, hyl-2, idh-1, idh-2, idha-1, idhb-1, idhg-1, idi-1, imb-1, inos-1, inpp-1, inpp-4B, inpp-5K, ipla-1, ipla-6, ipmk-1, ipp-5, iscu-1, isp-1, itr-1, itx-1, ivd-1, kat-1, kin-1, kin-10, kin-2, kin-3, klo-1, kmo-1, kvs-1, kvs-2, kvs-3, kvs-4, kvs-5, kynu-1, lad-2, lagr-1, lbp-5, lbp-6, lbp-7, lbp-8, lbp-9, ldh-1, let-721, let-754, lfe-2, lhgd-1, lhpp-1, lid-1, lon-2, lpin-1, lpr-2, ltah-1.1, maa-1, maoc-1, mboa-2, mboa-3, mboa-4, mboa-6, mboa-7, mccc-1, mccc-2, mce-1, mdh-1, mdh-2, mec-6, mecr-1, mel-32, men-1, metr-1, mig-23, misc-1, mlcd-1, mlt-7, mlt-8, mmaa-1, mmab-1, mmad-1, mmcm-1, mml-1, moc-1, moc-3, mocs-1, morc-1, mppb-1, mpst-1, mpst-2, mpst-3, mpst-4, mpst-6, mpst-7, mrp-1, mrp-2, mrp-5, mthf-1, mtm-1, mtm-10, mtm-3, mtm-5, mtm-6, mtm-9, mtq-2, mtrr-1, nadk-2, nceh-1, ndk-1, nduf-7, nduf-9, ndus-8, ndx-1, ndx-2, ndx-6, ndx-7, ndx-9, nfs-1, ngat-1, nhr-48, nhr-8, nkat-3, nmat-1, nmat-2, nnt-1, npp-1, npp-10, npp-11, npp-12, npp-13, npp-14, npp-15, npp-16, npp-18, npp-19, npp-2, npp-20, npp-21, npp-22, npp-23, npp-3, npp-5, npp-6, npp-7, npp-8, nprt-1, nte-1, nte-2, ntfc-1, ntp-1, nuaf-3, nuaf-7, nuo-2, oat-1, oatr-1, oaz-1, obr-1, obr-2, obr-3, obr-4, ocrl-1, oct-1, oct-2, odc-1, ogdh-1, ogdh-2, oxy-5, pah-1, paic-1, pas-1, pas-2, pas-3, pas-4, pas-5, pas-6, pat-10, pbs-1, pbs-2, pbs-3, pbs-4, pbs-5, pbs-7, pcbd-1, pcca-1, pccb-1, pck-1, pck-2, pck-3, pcyt-1, pcyt-2.1, pdha-1, pdhb-1, pdhk-2, pdp-1, pdpr-1, pdxk-1, pes-23, pes-9, pfas-1, pfk-1.1, pfk-1.2, pfkb-1.1, pfkb-1.2, pgam-5, pges-2, pgk-1, pgm-1, pgm-2, phdh-1, phka-1, phkb-1, phkg-1, pifk-1A, pifk-1B, piki-1, pipp-4P, pisy-1, pitp-1, pkc-2, pkg-2, plag-15, plc-1, plc-3, plc-4, pld-1, plpp-1.1, plpp-1.2, plpr-1, pmp-4, pnk-1, pnp-1, pod-2, poml-1, poml-2, poml-3, poml-4, ppat-1, ppcd-1, ppk-1, ppk-2, pps-1, ppt-1, prdh-1, prps-1, pssy-1, pssy-2, pst-1, pst-2, ptps-1, pxn-1, pxn-2, pyc-1, pycr-1, pycr-4, pygl-1, pyk-1, pyk-2, pyp-1, pyr-1, qdpr-1, qns-1, rae-1, ran-1, rap-1, rfk-1, rft-1, rft-2, rib-2, rig-5, rimb-1, rml-1, rnr-1, rnr-2, rpia-1, rpn-1, rpn-11, rpn-12, rpn-13, rpn-2, rpn-3, rpn-5, rpn-6.1, rpn-7, rpn-8, rpn-9, rpt-1, rpt-2, rpt-3, rpt-4, rpt-5, rpt-6, sac-2, sacm-1L, sahd-1, sams-4, sbp-1, scly-1, sco-1, sdha-1, sdhb-1, sdhd-1, sdn-1, seld-1, ser-2, serr-1, sft-1, shpk-1, shw-1, shw-3, sir-2.2, skat-1, skpo-1, skpo-2, skpo-3, slc-17.2, slc-25A10, slc-25A18.1, slc-25A18.2, slc-25A21, slc-25A32, slc-25A42, slc-25A51, slc-36.1, slc-36.2, slc-36.3, slc-36.4, slc-36.5, slc-46A, slcf-2, slcr-46.1, slcr-46.2, slcr-46.3, smd-1, sms-1, sms-2, sms-3, sms-5, spds-1, sphk-1, spin-1, spin-2, spin-3, spin-4, spl-1, spp-10, sqrd-1, sqv-1, sqv-2, sqv-3, sqv-4, sqv-6, sqv-7, sqv-8, srdf-2.1, srdf-2.2, srdf-3, ssu-1, str-176, strt-10, strt-7, suca-1, sucg-1, sucl-1, suex-2, sul-3, sulp-1, sulp-3, sulp-4, sulp-5, sulp-7, sulp-8, suox-1, sup-18, sur-5, svct-1, tag-180, tag-296, tald-1, tatn-1, tdo-2, thk-1, tkt-1, tnc-2, tph-1, tpi-1, tpk-1, trcs-1, trx-1, trx-2, trxr-1, tspo-1, ttm-5, ttn-1, ttx-7, tyms-1, tyr-1, tyr-2, tyr-3, tyr-4, tyr-5, tyr-6, tyra-2, ucp-4, ucr-1, ucr-11, ucr-2.1, uda-1, ugt-1, ugt-10, ugt-11, ugt-12, ugt-13, ugt-14, ugt-15, ugt-16, ugt-17, ugt-18, ugt-19, ugt-2, ugt-20, ugt-21, ugt-22, ugt-23, ugt-24, ugt-25, ugt-26, ugt-27, ugt-28, ugt-29, ugt-3, ugt-30, ugt-31, ugt-32, ugt-33, ugt-34, ugt-35, ugt-36, ugt-37, ugt-38, ugt-39, ugt-4, ugt-40, ugt-41, ugt-42, ugt-43, ugt-44, ugt-45, ugt-46, ugt-47, ugt-48, ugt-49, ugt-5, ugt-50, ugt-51, ugt-52, ugt-53, ugt-54, ugt-55, ugt-56, ugt-57, ugt-58, ugt-59, ugt-6, ugt-60, ugt-61, ugt-62, ugt-63, ugt-64, ugt-65, ugt-66, ugt-67, ugt-7, ugt-8, ugt-9, umps-1, unc-2, unc-26, unc-36, unc-55, upb-1, upp-1, uroc-1, vdac-1, vps-15, vps-34, xdh-1